Gut microbiome atlas model msp_2211: Transport
Organism: unclassified Ruminococcus (metagenomic species pangenome msp_2211)
131 reactions.
The model file names no subsystems; reactions are grouped by the subsystem or pathway that their identifiers have in BiGG, VMH, KEGG or MetaCyc, so a group may be only a fragment of its pathway.

- Cl- [boundary] ⇌ Cl- [cytosol]. t_Cl, no gene assigned.
- Sulfate [boundary] ⇌ Sulfate [cytosol]. t_Sulfate, no gene assigned.
- Cu2+ [boundary] ⇌ Cu2+ [cytosol]. t_Cu2+, no gene assigned.
- Mg [boundary] ⇌ Mg [cytosol]. t_Mg, no gene assigned.
- Ca2+ [boundary] ⇌ Ca2+ [cytosol]. t_Ca2+, no gene assigned.
- NH3 [boundary] ⇌ NH3 [cytosol]. t_NH3, no gene assigned.
- H2O [boundary] ⇌ H2O [cytosol]. t_H2O, no gene assigned.
- Biomass [boundary] ⇌ Biomass [cytosol]. t_Biomass, no gene assigned.
- D-Lactate [boundary] ⇌ D-Lactate [cytosol]. t_D-Lactate, no gene assigned.
- Formate [boundary] ⇌ Formate [cytosol]. t_Formate, no gene assigned.
- H2 [boundary] ⇌ H2 [cytosol]. t_H2, no gene assigned.
- Phosphate [boundary] ⇌ Phosphate [cytosol]. t_Phosphate, no gene assigned.
- Propionate [boundary] ⇌ Propionate [cytosol]. t_Propionate, no gene assigned.
- O2 [boundary] ⇌ O2 [cytosol]. t_O2, no gene assigned.
- D-Glucose [boundary] ⇌ D-Glucose [cytosol]. t_D-Glucose, no gene assigned.
- CO2 [boundary] ⇌ CO2 [cytosol]. t_CO2, no gene assigned.
- Acetate [boundary] ⇌ Acetate [cytosol]. t_Acetate, no gene assigned.
- Succinate [boundary] ⇌ Succinate [cytosol]. t_Succinate, no gene assigned.
- H2S [boundary] ⇌ H2S [cytosol]. t_H2S, no gene assigned.
- Fe2+ [boundary] ⇌ Fe2+ [cytosol]. t_Fe2, no gene assigned.
- fe3 [boundary] ⇌ fe3 [cytosol]. t_fe3, no gene assigned.
- Adenosine [boundary] ⇌ Adenosine [cytosol]. t_Adenosine, no gene assigned.
- AMP [boundary] ⇌ AMP [cytosol]. t_AMP, no gene assigned.
- BIOT [boundary] ⇌ BIOT [cytosol]. t_BIOT, no gene assigned.
- Choline [boundary] ⇌ Choline [cytosol]. t_Choline, no gene assigned.
- Cytidine [boundary] ⇌ Cytidine [cytosol]. t_Cytidine, no gene assigned.
- D-Alanine [boundary] ⇌ D-Alanine [cytosol]. t_DAlanine, no gene assigned.
- Deoxyadenosine [boundary] ⇌ Deoxyadenosine [cytosol]. t_Deoxyadenosine, no gene assigned.
- Deoxyguanosine [boundary] ⇌ Deoxyguanosine [cytosol]. t_Deoxyguanosine, no gene assigned.
- Deoxyinosine [boundary] ⇌ Deoxyinosine [cytosol]. t_Deoxyinosine, no gene assigned.
- Deoxyuridine [boundary] ⇌ Deoxyuridine [cytosol]. t_Deoxyuridine, no gene assigned.
- D-Ribose [boundary] ⇌ D-Ribose [cytosol]. t_DRibose, no gene assigned.
- Glycerol [boundary] ⇌ Glycerol [cytosol]. t_Glycerol, no gene assigned.
- GSH [boundary] ⇌ GSH [cytosol]. t_GSH, no gene assigned.
- Guanine [boundary] ⇌ Guanine [cytosol]. t_Guanine, no gene assigned.
- H2S2O3 [boundary] ⇌ H2S2O3 [cytosol]. t_H2S2O3, no gene assigned.
- Heme [boundary] ⇌ Heme [cytosol]. t_Heme, no gene assigned.
- Homocysteine [boundary] ⇌ Homocysteine [cytosol]. t_Homocysteine, no gene assigned.
- HYXN [boundary] ⇌ HYXN [cytosol]. t_HYXN, no gene assigned.
- Inosine [boundary] ⇌ Inosine [cytosol]. t_Inosine, no gene assigned.
- LACT [boundary] ⇌ LACT [cytosol]. t_LACT, no gene assigned.
- L-Alanine [boundary] ⇌ L-Alanine [cytosol]. t_LAlanine, no gene assigned.
- L-Arginine [boundary] ⇌ L-Arginine [cytosol]. t_LArginine, no gene assigned.
- L-Asparagine [boundary] ⇌ L-Asparagine [cytosol]. t_LAsparagine, no gene assigned.
- L-Aspartate [boundary] ⇌ L-Aspartate [cytosol]. t_LAspartate, no gene assigned.
- L-Cysteine [boundary] ⇌ L-Cysteine [cytosol]. t_LCysteine, no gene assigned.
- L-Glutamate [boundary] ⇌ L-Glutamate [cytosol]. t_LGlutamate, no gene assigned.
- L-Glutamine [boundary] ⇌ L-Glutamine [cytosol]. t_LGlutamine, no gene assigned.
- L-Histidine [boundary] ⇌ L-Histidine [cytosol]. t_LHistidine, no gene assigned.
- L-Inositol [boundary] ⇌ L-Inositol [cytosol]. t_LInositol, no gene assigned.
- L-Isoleucine [boundary] ⇌ L-Isoleucine [cytosol]. t_LIsoleucine, no gene assigned.
- L-Leucine [boundary] ⇌ L-Leucine [cytosol]. t_LLeucine, no gene assigned.
- L-Lysine [boundary] ⇌ L-Lysine [cytosol]. t_LLysine, no gene assigned.
- L-Methionine [boundary] ⇌ L-Methionine [cytosol]. t_LMethionine, no gene assigned.
- L-Phenylalanine [boundary] ⇌ L-Phenylalanine [cytosol]. t_LPhenylalanine, no gene assigned.
- L-Threonine [boundary] ⇌ L-Threonine [cytosol]. t_LThreonine, no gene assigned.
- L-Tryptophan [boundary] ⇌ L-Tryptophan [cytosol]. t_LTryptophan, no gene assigned.
- L-Tyrosine [boundary] ⇌ L-Tyrosine [cytosol]. t_LTyrosine, no gene assigned.
- L-Valine [boundary] ⇌ L-Valine [cytosol]. t_LValine, no gene assigned.
- Maltose [boundary] ⇌ Maltose [cytosol]. t_Maltose, no gene assigned.
- Niacin [boundary] ⇌ Niacin [cytosol]. t_Niacin, no gene assigned.
- Ornithine [boundary] ⇌ Ornithine [cytosol]. t_Ornithine, no gene assigned.
- PPi [boundary] ⇌ PPi [cytosol]. t_PPi, no gene assigned.
- Pyridoxol [boundary] ⇌ Pyridoxol [cytosol]. t_Pyridoxol, no gene assigned.
- XAN [boundary] ⇌ XAN [cytosol]. t_XAN, no gene assigned.
- 5'-Deoxyadenosine [boundary] ⇌ 5'-Deoxyadenosine [cytosol]. t_5Deoxyadenosine, no gene assigned.
- Acetoacetate [boundary] ⇌ Acetoacetate [cytosol]. t_Acetoacetate, no gene assigned.
- Calomide [boundary] ⇌ Calomide [cytosol]. t_Calomide, no gene assigned.
- Cbl [boundary] ⇌ Cbl [cytosol]. t_Cbl, no gene assigned.
- Citrate [boundary] ⇌ Citrate [cytosol]. t_Citrate, no gene assigned.
- Cys-Gly [boundary] ⇌ Cys-Gly [cytosol]. t_CysGly, no gene assigned.
- Glycine [boundary] ⇌ Glycine [cytosol]. t_Glycine, no gene assigned.
- Glycolaldehyde [boundary] ⇌ Glycolaldehyde [cytosol]. t_Glycolaldehyde, no gene assigned.
- L-Proline [boundary] ⇌ L-Proline [cytosol]. t_LProline, no gene assigned.
- PM [boundary] ⇌ PM [cytosol]. t_PM, no gene assigned.
- Putrescine [boundary] ⇌ Putrescine [cytosol]. t_Putrescine, no gene assigned.
- Pyridoxal [boundary] ⇌ Pyridoxal [cytosol]. t_Pyridoxal, no gene assigned.
- Riboflavin [boundary] ⇌ Riboflavin [cytosol]. t_Riboflavin, no gene assigned.
- Sorbitol [boundary] ⇌ Sorbitol [cytosol]. t_Sorbitol, no gene assigned.
- Spermidine [boundary] ⇌ Spermidine [cytosol]. t_Spermidine, no gene assigned.
- Sucrose [boundary] ⇌ Sucrose [cytosol]. t_Sucrose, no gene assigned.
- Taurine [boundary] ⇌ Taurine [cytosol]. t_Taurine, no gene assigned.
- Thiamin [boundary] ⇌ Thiamin [cytosol]. t_Thiamin, no gene assigned.
- Uracil [boundary] ⇌ Uracil [cytosol]. t_Uracil, no gene assigned.
- Uridine [boundary] ⇌ Uridine [cytosol]. t_Uridine, no gene assigned.
- Mn2+ [boundary] ⇌ Mn2+ [cytosol]. t_Mn2+, no gene assigned.
- Fumarate [boundary] ⇌ Fumarate [cytosol]. t_Fumarate, no gene assigned.
- Adenine [boundary] ⇌ Adenine [cytosol]. t_Adenine, no gene assigned.
- Nicotinamide [boundary] ⇌ Nicotinamide [cytosol]. t_Nicotinamide, no gene assigned.
- Co2+ [boundary] ⇌ Co2+ [cytosol]. t_Co2+, no gene assigned.
- D-Glutamate [boundary] ⇌ D-Glutamate [cytosol]. t_D-Glutamate, no gene assigned.
- Chorismate [boundary] ⇌ Chorismate [cytosol]. t_Chorismate, no gene assigned.
- Folate [boundary] ⇌ Folate [cytosol]. t_Folate, no gene assigned.
- Siroheme [boundary] ⇌ Siroheme [cytosol]. t_Siroheme, no gene assigned.
- Menaquinone 7 [boundary] ⇌ Menaquinone 7 [cytosol]. t_Menaquinone 7, no gene assigned.
- NADH [cytosol] + 5 H+ [cytosol] + Menaquinone 7 [cytosol] → NAD [cytosol] + mql7 [cytosol] + 4 H+ [extracellularC]. NADH dehydrogenase (menaquinone-7 & 4 protons) (EC 1.6.5.3), no gene assigned.
- NADH [cytosol] + 3 H+ [cytosol] + Menaquinone 7 [cytosol] → NAD [cytosol] + mql7 [cytosol] + 2 H+ [extracellularC]. NADH dehydrogenase (Menaquinone 7 & 2 protons), no gene assigned.
- 2-Demethylmenaquinone 8 [boundary] ⇌ 2-Demethylmenaquinone 8 [cytosol]. t_2-Demethylmenaquinone 8, no gene assigned.
- NADH [cytosol] + 2-Demethylmenaquinone 8 [cytosol] + H+ [extracellularC] → NAD [cytosol] + 2-Demethylmenaquinol 8 [cytosol]. NADH dehydrogenase (demethylmenaquinone-8 & 3 protons) (periplasm) (EC 1.6.5.3), no gene assigned.
- NADH [cytosol] + 3.8 H+ [cytosol] + 2-Demethylmenaquinone 8 [cytosol] → NAD [cytosol] + 2-Demethylmenaquinol 8 [cytosol] + 2.8 H+ [extracellularC]. NADH dehydrogenase (demethylmenaquinone-8 & 2.8 protons) (EC 1.6.5.3), no gene assigned.
- Menaquinone 8 [boundary] ⇌ Menaquinone 8 [cytosol]. t_Menaquinone 8, no gene assigned.
- NADH [cytosol] + 4 H+ [cytosol] + Menaquinone 8 [cytosol] → NAD [cytosol] + Menaquinol 8 [cytosol] + 3 H+ [extracellularC]. NADH dehydrogenase (menaquinone-8 & 3 protons) (periplasm) (EC 1.6.5.3), no gene assigned.
- NADH [cytosol] + 3 H+ [cytosol] + Menaquinone 8 [cytosol] → NAD [cytosol] + Menaquinol 8 [cytosol] + 2 H+ [extracellularC]. NADH dehydrogenase (menaquinone-8 & 2 protons) (EC 1.6.5.3), no gene assigned.
- Ubiquinone-8 [boundary] ⇌ Ubiquinone-8 [cytosol]. t_Ubiquinone-8, no gene assigned.
- 2-Oxobutyrate [boundary] ⇌ 2-Oxobutyrate [cytosol]. t_2-Oxobutyrate, no gene assigned.
- 3MOP [boundary] ⇌ 3MOP [cytosol]. t_3MOP, no gene assigned.
- Glycerol-3-phosphate [boundary] ⇌ Glycerol-3-phosphate [cytosol]. t_Glycerol-3-phosphate, no gene assigned.
- H+ [boundary] ⇌ H+ [cytosol]. t_H+, no gene assigned.
- indol [boundary] ⇌ indol [cytosol]. t_indol, no gene assigned.
- Nicotinamide ribonucleotide [boundary] ⇌ Nicotinamide ribonucleotide [cytosol]. t_Nicotinamide ribonucleotide, no gene assigned.
- PAN [boundary] ⇌ PAN [cytosol]. t_PAN, no gene assigned.
- Pyridoxal phosphate [boundary] ⇌ Pyridoxal phosphate [cytosol]. t_Pyridoxal phosphate, no gene assigned.
- Zn2+ [boundary] ⇌ Zn2+ [cytosol]. t_Zn2+, no gene assigned.
- 1,2-Diacyl-sn-glycerol dioctadecanoyl [boundary] ⇌ 1,2-Diacyl-sn-glycerol dioctadecanoyl [cytosol]. t_1,2-Diacyl-sn-glycerol dioctadecanoyl, no gene assigned.
- meso-2,6-Diaminopimelate [boundary] ⇌ meso-2,6-Diaminopimelate [cytosol]. t_meso-2,6-Diaminopimelate, no gene assigned.
- L-Serine [boundary] ⇌ L-Serine [cytosol]. t_L-Serine, no gene assigned.
- D-Fructose [boundary] ⇌ D-Fructose [cytosol]. t_D-Fructose, no gene assigned.
- D-Mannose [boundary] ⇌ D-Mannose [cytosol]. t_D-Mannose, no gene assigned.
- beta D-Galactose [boundary] ⇌ beta D-Galactose [cytosol]. t_beta D-Galactose, no gene assigned.
- Starch [boundary] ⇌ Starch [cytosol]. t_Starch, no gene assigned.
- Melibiose [boundary] ⇌ Melibiose [cytosol]. t_Melibiose, no gene assigned.
- Amylose [boundary] ⇌ Amylose [cytosol]. t_Amylose, no gene assigned.
- Melitose [boundary] ⇌ Melitose [cytosol]. t_Raffinose_Melitose, no gene assigned.
- Isovaleric acid [boundary] ⇌ Isovaleric acid [cytosol]. t_Isovaleric_acid, no gene assigned.
- H2O2 [boundary] ⇌ H2O2 [cytosol]. t_H2O2, no gene assigned.
- NADH [cytosol] + 4 H+ [cytosol] + Ubiquinone-8 [cytosol] → NAD [cytosol] + Ubiquinol-8 [cytosol] + 3 H+ [extracellularC]. NADH dehydrogenase (ubiquinone-8 & 3 protons) (periplasm) (EC 1.6.5.3), no gene assigned.
- QH2 [cytosol] → Q [cytosol] + 2 H+ [extracellularC]. NADH:ubiquinone oxidoreductase (EC 1.6.5.3, 1.6.99.3), no gene assigned.
- NADH [cytosol] + 5 H+ [cytosol] + Ubiquinone-8 [cytosol] → NAD [cytosol] + Ubiquinol-8 [cytosol] + 4 H+ [extracellularC]. NADH dehydrogenase (ubiquinone-8 & 4 protons) (EC 1.6.5.3), no gene assigned.
- NADH [cytosol] + 5 H+ [cytosol] + methylmenaquinone 7 [cytosol] → NAD [cytosol] + methymenaquinol 7 [cytosol] + 4 H+ [extracellularC]. NADH dehydrogenase (methylmenaquinone-7 & 4 protons) (EC 1.6.5.3), no gene assigned.
- NADH [cytosol] + 4.5 H+ [cytosol] + Ubiquinone-8 [cytosol] → NAD [cytosol] + Ubiquinol-8 [cytosol] + 3.5 H+ [extracellularC]. NADH dehydrogenase (ubiquinone-8 & 3.5 protons) (EC 1.6.5.3), no gene assigned.
- Sulfite [boundary] ⇌ Sulfite [cytosol]. t_Sulfite, no gene assigned.